Organism: Sus scrofa

Inferred computationally, by protein orthology, from the curated human pathway; names of forms and residue numbers follow that pathway's proteins.

Steps, following the curated links (steps without a link are placed after those that make their inputs):

(1) RHOA GEFs activate RHOA
Equation: GTP [cytosol] + RHOA:GDP [plasma membrane] => GDP [cytosol] + RHOA:GTP [plasma membrane]
Catalyst: RHOA GEFs [cytosol], guanyl-nucleotide exchange factor activity
Where:
  RHOA:GDP = complex of GDP, RHOA
  RHOA:GTP = complex of GTP, RHOA
  RHOA GEFs = any of AKAP13, ARHGEF1, ARHGEF11, ARHGEF12, ARHGEF15, ARHGEF17, ARHGEF19, ARHGEF2, ARHGEF25(1-580), ARHGEF28, ARHGEF3, ARHGEF5, ECT2, MCF2, NET1, NGEF, PLEKHG5, PLEKHG6, RASGRF2, TRIO, VAV1, VAV2, ABR, ARHGEF7, ARHGEF10L, ARHGEF18, BCR, DEF6, DOCK2, FARP1, MCF2L, PLEKHG3, PREX1, PREX2, TIAM1
PMID: 19713215, 11704860, 10579713, 27145964, 23572525, 7753201, 11584276, 18838382, 27986909, 11884391, 15601624, 15133129, 17214551, 15485661, 23255595, 8643598, 11373293, 10523665, 25795300, 21989057, 16467373, 12351724, 15850391, 27424208, 9438849, 20679435, 12432077, 22911862, 17562871, 11085924, 23288169, 16896804, 31871319, 9822605, 18802007, 11912491, 11606631, 19934221, 19605563, 32203420, 12071859, 17145773, 12221096, 17702745, 7721814, 15023524, 11680691, 19635168, 10526156, 9670022, 10523675, 10464238, 14512443, 22673745, 16112081, 26887924, 11058585, 18045877, 7479768, 17942708, 21454492, 9659915, 22004470, 15897194, 28196833, 10559246, 15107133, 17599059, 8810315, 8994827, 25862245
Next: step 2, step 4, step 6

(2) RHOA:GTP translocates to the ER membrane
Equation: RHOA:GTP [plasma membrane] => RHOA:GTP [endoplasmic reticulum membrane]
PMID: 8807639
Next: step 3

(3) RHOA binds effectors at the ER membrane
Equation: RHOA endoplasmic reticulum effectors + RHOA:GTP => RHOA:GTP:RHOA endoplasmic reticulum effectors
Takes place in: endoplasmic reticulum membrane
Where:
  RHOA endoplasmic reticulum effectors = any of KTN1, ATP6AP1, BCAP31, CCDC115 (VMA22), DDRGK1, EMC3, LBR, LMAN1, MACO1, PGRMC2, STX5, TEX2, TMEM87A, Homologues of VAPB, PalmC-YKT6
  KTN1 (as a complex) = complex of 2 KTN1
  Homologues of VAPB = any of VAPB
  PalmC-YKT6: with S-palmitoyl-L-cysteine at 194
  RHOA:GTP:RHOA endoplasmic reticulum effectors = complex of RHOA endoplasmic reticulum effectors, RHOA:GTP
PMID: 11689693, 8769096, 31871319, 9535835

(4) RHOA GAPs stimulate RHOA GTPase activity
Equation: H2O [cytosol] + RHOA:GTP [plasma membrane] => RHOA:GDP [plasma membrane] + Pi [cytosol]
Catalyst: RHOA GAPs [cytosol], GTPase activator activity
Where:
  RHOA GAPs = any of ARHGAP5, ARHGAP6, ARHGAP8, ARHGAP10, ARHGAP11A, ARHGAP19, ARHGAP20, ARHGAP21, ARHGAP23, ARHGAP26, ARHGAP28, ARHGAP29, ARHGAP30, DLC1, GMIP, ARHGAP45, MYO9A, MYO9B, TAGAP, ABR, ARAP1, ARAP2, ARAP3, ARHGAP1, ARHGAP4, ARHGAP9, ARHGAP18, ARHGAP22, ARHGAP24, ARHGAP31, ARHGAP32, ARHGAP35, ARHGAP39, ARHGAP42, ARHGAP44, BCR, DEPDC1B, FAM13A, OPHN1, PIK3R1, PIK3R2, RACGAP1, SRGAP1, STARD8
PMID: 23870313, 21148482, 23200924, 16777452, 28112683, 16519628, 11804590, 16116428, 24352656, 12857875, 25704760, 15302923, 15611138, 12877655, 26371245, 16184169, 24086303, 17976533, 11672528, 10232922, 11207612, 19494238, 9490638, 16914516, 22305756, 15064355, 22096251, 17077126, 9548756, 28584191, 8537347, 22298643, 12093360, 9497316, 31871319, 17932950, 26529257, 24933155, 19673492, 15342493, 24335996, 12531887, 16217026, 11804589, 24259668, 32203420, 21565175, 8021274, 27481945, 9305890, 7673236, 25211221, 11432776, 27216196, 11396949, 16777849, 12650940, 17765681, 7479768, 8649427, 17804252, 10699171, 21865595, 16862148, 16776779, 12195014, 11431473

(5) GDIs block activation of RHOA
Equation: RHOA:GDP [plasma membrane] + ARHGDIA,ARHGDIB [cytosol] => RHOA GDIs:RHOA:GDP [cytosol]
Where:
  ARHGDIA,ARHGDIB = any of ARHGDIA, ARHGDIB
  RHOA GDIs:RHOA:GDP = complex of RHOA:GDP, ARHGDIA,ARHGDIB
PMID: 23434736, 20628200, 21936715, 9113980, 8939998, 20400958

(6) RHOA binds effectors at the plasma membrane
Equation: RHOA:GTP [plasma membrane] + RHOA plasma membrane effectors [cytosol] => RHOA:GTP:cytosolic RHOA effectors [plasma membrane]
Where:
  RHOA plasma membrane effectors = any of ANLN, CIT, CIT-3, DAAM1, DIAPH1, DIAPH3, IQGAP1 dimer, PKN1, PKN2, PKN3, PLD1, RHPN1, RHPN2, ROCK1, RTKN, SLK, AAAS(2-546), ABCD3, ACBD5, ACTC1, ARHGAP1, C1QBP, CAV1, CAVIN1, DEPDC1B, FAF2, FLOT1, FLOT2, FMNL3, HMOX2, IQGAP3 dimer, Homologues of JUP, MCAM, MYO9B, PCDH7, SCFD1, SNAP23, STOM, Homologues of TFRC(1-760), TJP2(1-1190), VAMP3, VANGL1
  CIT (as a complex) = complex of 2 CIT
  CIT-3 (as a complex) = complex of 2 CIT-3
  DIAPH1 (as a complex) = complex of 2 DIAPH1
  DIAPH3 (as a complex) = complex of 2 DIAPH3
  IQGAP1 dimer = complex of 2 IQGAP1
  FMNL3 (as a complex) = complex of 2 FMNL3
  IQGAP3 dimer = complex of 2 IQGAP3
  Homologues of JUP = any of JUP
  Homologues of TFRC(1-760) = any of TFRC(1-760)
  RHOA:GTP:cytosolic RHOA effectors = complex of RHOA:GTP, RHOA plasma membrane effectors
PMID: 21699497, 9111050, 8617235, 15866170, 10037681, 12221077, 9829970, 21351730, 18158243, 31105010, 18218625, 20591975, 18829452, 20101212, 16630611, 9418861, 9013646, 10490598, 9792683, 8662891, 24128008, 10873388, 29146911, 9535835, 20030946, 22992742, 8816443, 8543060, 10619026, 31871319, 8571126, 20660154, 8756646

Members (133): AAAS, ABCD3, ABR, ACBD5, ACTC1, AKAP13, ANLN, ARAP1, ARAP2, ARAP3, ARHGAP1, ARHGAP10, ARHGAP11A, ARHGAP18, ARHGAP19, ARHGAP20, ARHGAP21, ARHGAP22, ARHGAP23, ARHGAP24, ARHGAP26, ARHGAP28, ARHGAP29, ARHGAP30, ARHGAP31, ARHGAP32, ARHGAP35, ARHGAP39, ARHGAP4, ARHGAP42, ARHGAP44, ARHGAP45, ARHGAP5, ARHGAP6, ARHGAP8, ARHGAP9, ARHGDIA, ARHGDIB, ARHGEF1, ARHGEF10L, ARHGEF11, ARHGEF12, ARHGEF15, ARHGEF17, ARHGEF18, ARHGEF19, ARHGEF2, ARHGEF25, ARHGEF28, ARHGEF3, ARHGEF5, ARHGEF7, ATP6AP1, BCAP31, BCR, C1QBP, CAV1, CAVIN1, CIT, DAAM1, DDRGK1, DEF6, DEPDC1B, DIAPH1, DIAPH3, DLC1, DOCK2, ECT2, EMC3, FAF2, FAM13A, FARP1, FLOT1, FLOT2, FMNL3, GMIP, HMOX2, IQGAP1, IQGAP3, JUP, KTN1, LBR, LMAN1, MACO1, MCAM, MCF2, MCF2L, MYO9A, MYO9B, NET1, NGEF, OPHN1, PCDH7, PGRMC2, PIK3R1, PIK3R2, PKN1, PKN2, PKN3, PLD1, PLEKHG3, PLEKHG5, PLEKHG6, PREX1, PREX2, RACGAP1, RASGRF2, RHOA, RHPN1, RHPN2, ROCK1, RTKN, SCFD1, SLK, SNAP23, SRGAP1, STARD8, STOM, STX5, TAGAP, TEX2, TFRC, TIAM1, TJP2, TMEM87A, TRIO, VAMP3, VANGL1, VAPB, VAV1, VAV2, VMA22, YKT6

These steps make up the pathway: RHOA GTPase cycle
Reactome R-SSC-8980692

Parent pathway: RHO GTPase cycle

PMID: 22931484, 25374504, 29718184, 24467208, 27693615, 27785353, 32203420, 24202176, 28553321, 31319592, 26838319, 26556565